Organism: Oryza sativa Japonica Group
Source: MapMan bin assignment (MapMan store resource 541)

Genes assigned to this bin (5):
FBA1, LOC4325027, LOC107277365, LOC4341496, LOC4344545

MapMan bin: Cellular respiration > glycolysis > cytosolic glycolysis > fructose-bisphosphate aldolase (FBA)
Identifier: 2.1.1.2
Parent bin: Cellular respiration > glycolysis > cytosolic glycolysis
